N-acetylneuraminate degradation in Clupea harengus

Class: Amino-sugar metabolism. Proteins placed by automatic annotation (unreviewed entries).

Sub-pathway: D-fructose 6-phosphate from N-acetylneuraminate
Step 4 of 5: N-acetylglucosamine-6-phosphate deacetylase (EC 3.5.1.25). Genes: amdhd2 (A0A8M1KKZ0)
  N-acetyl-D-glucosamine 6-phosphate + H2O = D-glucosamine 6-phosphate + acetate [RHEA:22936]

Not placed at a step:
Member: N-acylglucosamine 2-epimerase (EC 5.1.3.8). Genes: LOC105893666 (A0A6P8F2T6)
  an N-acyl-D-glucosamine = an N-acyl-D-mannosamine [RHEA:19033]
